Fatty acid beta-oxidation in Caldibacillus thermoamylovorans

Class: Lipid metabolism. Proteins placed by automatic annotation (unreviewed entries).

Member: 3-hydroxyacyl-CoA dehydrogenase (EC 1.1.1.35). Genes: fadN (BT1A1_2773, A0A090IWT6)
  a (3S)-3-hydroxyacyl-CoA + NAD(+) = a 3-oxoacyl-CoA + NADH + H(+) [RHEA:22432]
